Organism: Desulfomarina profundi KT2, genome GCF_019703855.1 (Thermodesulfobacteriota); 11 of 20 orthologous groups of one pathway present.

- PurD, Phosphoribosylamine-glycine ligase (COG0151; EC 6.3.4.13): LO777_RS07000 (WP_228856808.1, 599 aa)
  5-phospho-beta-D-ribosylamine + glycine + ATP = N(1)-(5-phospho-beta-D-ribosyl)glycinamide + ADP + phosphate + H(+)
- PurN, Folate-dependent phosphoribosylglycinamide formyltransferase (COG0299; EC 2.1.2.2): LO777_RS04965 (WP_228856440.1, 193 aa)
  N(1)-(5-phospho-beta-D-ribosyl)glycinamide + (6R)-10-formyltetrahydrofolate = N(2)-formyl-N(1)-(5-phospho-beta-D-ribosyl)glycinamide + (6S)-5,6,7,8-tetrahydrofolate + H(+)
- PurL1, Phosphoribosylformylglycinamidine (FGAM) synthase, synthetase domain (COG0046; EC 6.3.5.3): LO777_RS18040 (WP_228855217.1, 1267 aa)
  N(2)-formyl-N(1)-(5-phospho-beta-D-ribosyl)glycinamide + L-glutamine + ATP + H2O = 2-formamido-N(1)-(5-O-phospho-beta-D-ribosyl)acetamidine + L-glutamate + ADP + phosphate + H(+)
- PurL2, Phosphoribosylformylglycinamidine (FGAM) synthase, glutamine amidotransferase domain (COG0047; EC 6.3.5.3): LO777_RS18040 (WP_228855217.1, 1267 aa)
  N(2)-formyl-N(1)-(5-phospho-beta-D-ribosyl)glycinamide + L-glutamine + ATP + H2O = 2-formamido-N(1)-(5-O-phospho-beta-D-ribosyl)acetamidine + L-glutamate + ADP + phosphate + H(+)
- PurE, Phosphoribosylcarboxyaminoimidazole (NCAIR) mutase (COG0041; EC 5.4.99.18): LO777_RS07000 (WP_228856808.1, 599 aa)
  5-carboxyamino-1-(5-phospho-D-ribosyl)imidazole + H(+) = 5-amino-1-(5-phospho-D-ribosyl)imidazole-4-carboxylate
- PurC, Phosphoribosylaminoimidazole-succinocarboxamide (SAICAR) synthase (COG0152; EC 6.3.2.6): LO777_RS08040 (WP_228856995.1, 295 aa)
  5-amino-1-(5-phospho-D-ribosyl)imidazole-4-carboxylate + L-aspartate + ATP = (2S)-2-[5-amino-1-(5-phospho-beta-D-ribosyl)imidazole-4-carboxamido]succinate + ADP + phosphate + 2 H(+)
- PurB, Adenylosuccinate lyase (COG0015; EC 4.3.2.2): LO777_RS07405 (WP_228856882.1, 482 aa)
  (1) N(6)-(1,2-dicarboxyethyl)-AMP = fumarate + AMP. (2) (2S)-2-[5-amino-1-(5-phospho-beta-D-ribosyl)imidazole-4-carboxamido]succinate = 5-amino-1-(5-phospho-beta-D-ribosyl)imidazole-4-carboxamide + fumarate
- PurH, Phosphoribosylaminoimidazolecarboxamide formyltransferase (AICAR transformylase) (COG0138; EC 2.1.2.3): LO777_RS01690 (WP_228855858.1, 429 aa), LO777_RS04960 (WP_228856439.1, 206 aa)
  (6R)-10-formyltetrahydrofolate + 5-amino-1-(5-phospho-beta-D-ribosyl)imidazole-4-carboxamide = 5-formamido-1-(5-phospho-D-ribosyl)imidazole-4-carboxamide + (6S)-5,6,7,8-tetrahydrofolate
- PurA, Adenylosuccinate synthase (COG0104; EC 6.3.4.4): LO777_RS08365 (WP_228857055.1, 435 aa)
  IMP + L-aspartate + GTP = N(6)-(1,2-dicarboxyethyl)-AMP + GDP + phosphate + 2 H(+)
- GuaB, IMP dehydrogenase/GMP reductase (COG0516; EC 1.1.1.205): LO777_RS14455 (WP_228854584.1, 58 aa), LO777_RS14460 (WP_228854585.1, 431 aa)
  IMP + NAD(+) + H2O = XMP + NADH + H(+)
- GuaA1, GMP synthase, glutamine amidotransferase domain (COG0518; EC 6.3.5.2): LO777_RS11490 (WP_228854039.1, 238 aa)
  XMP + L-glutamine + ATP + H2O = GMP + L-glutamate + AMP + diphosphate + 2 H(+)
Not found in this genome: PurF (COG0034), PurT (COG0027), PurU (COG0788), PurS (COG1828), PurM (COG0150), PurK (COG0026), PurP (COG1759), PurO (COG3363), GuaA2 (COG0519)

Pathway or system: Purine biosynthesis.
